Transport, Outer Membrane Porin in Corynebacterium ulceribovis DSM 45146
Subsystem of EMBL GEMs Corynebacterium ulceribovis DSM 45146, a genome-scale metabolic model of Corynebacterium ulceribovis DSM 45146. It holds 19 reactions.
The model file names no subsystems; reactions are grouped by the subsystem or pathway that their identifiers have in BiGG, VMH, KEGG or MetaCyc, so a group may be only a fragment of its pathway.

- 4-Aminobutanoate [extracellular space] <-> 4-Aminobutanoate [periplasm]. 4-aminobutyrate transport via diffusion (extracellular to periplasm), no gene assigned.
- Arsenite [extracellular space] <-> Arsenite [periplasm]. Arsenite transport via diffusion (extracellular to periplasm), no gene assigned.
- Cadmium [extracellular space] <-> Cadmium [periplasm]. Cadmium (Cd+2) transport via diffusion (extracellular to periplasm), no gene assigned.
- Choline [extracellular space] <-> Choline [periplasm]. Choline transport via diffusion (extracellular to periplasm), no gene assigned.
- Decanoate (n-C10:0) [extracellular space] <-> Decanoate (n-C10:0) [periplasm]. Decanoate transport via diffusion (extracellular to periplasm), no gene assigned.
- Fe2+ [extracellular space] <-> Fe2+ [periplasm]. Iron (II) transport via diffusion (extracellular to periplasm), no gene assigned.
- Glycerophosphoglycerol [extracellular space] <-> Glycerophosphoglycerol [periplasm]. Glycerophoglycerol transport via diffusion (extracellular to periplasm), no gene assigned.
- D-Glucose [extracellular space] <-> D-Glucose [periplasm]. Glucose transport via diffusion (extracellular to periplasm), no gene assigned.
- L-Glutamine [extracellular space] <-> L-Glutamine [periplasm]. L-glutamine transport via diffusion (extracellular to periplasm), no gene assigned.
- H2O [extracellular space] <-> H2O [periplasm]. H2O transport via diffusion (extracellular to periplasm), spontaneous (no gene).
- Hg2+ [extracellular space] <-> Hg2+ [periplasm]. Mercury (Hg+2) transport via diffusion (extracellular to periplasm), no gene assigned.
- Hexanoate (n-C6:0) [extracellular space] <-> Hexanoate (n-C6:0) [periplasm]. Hexanoate transport via diffusion (extracellular to periplasm), no gene assigned.
- Potassium [extracellular space] <-> Potassium [periplasm]. Potassium transport via diffusion (extracellular to periplasm), no gene assigned.
- Magnesium [extracellular space] <-> Magnesium [periplasm]. Magnesium (Mg+2) transport via diffusion (extracellular to periplasm), no gene assigned.
- Ammonium [extracellular space] <-> Ammonium [periplasm]. Ammonia transport via diffusion (extracellular to periplasm), spontaneous (no gene).
- Octanoate (n-C8:0) [extracellular space] <-> Octanoate (n-C8:0) [periplasm]. Octanoate transport via diffusion (extracellular to periplasm), no gene assigned.
- Propionate (n-C3:0) [extracellular space] <-> Propionate (n-C3:0) [periplasm]. Propionate transport via diffusion, no gene assigned.
- L-Threonine [extracellular space] <-> L-Threonine [periplasm]. L-threonine transport via diffusion (extracellular to periplasm), no gene assigned.
- Uracil [extracellular space] <-> Uracil [periplasm]. Uracil transport via diffusion (extracellular to periplasm), no gene assigned.